MapMan bin: RNA biosynthesis > RNA polymerase II-dependent transcription > ELONGATOR transcription elongation complex > ELP1 component
Species: Chondrus crispus
Database: MapMan bin assignment (Mercator4 X4, Ensembl Plants 39)
Identifier: 15.3.7.1
Parent bin: RNA biosynthesis > RNA polymerase II-dependent transcription > ELONGATOR transcription elongation complex

Genes assigned to this bin (1):
- CHC_T00007877001 (hypothetical protein)
